Pentose and glucuronate interconversion in Aquimixticola soesokkakensis

Class: Carbohydrate metabolism. Proteins placed by automatic annotation (unreviewed entries).

Member: mannonate dehydratase (EC 4.2.1.8). Genes: uxuA (AQS8620_00652, A0A1Y5RQY1)
  D-mannonate = 2-dehydro-3-deoxy-D-gluconate + H2O [RHEA:20097]
Member: glucuronate isomerase (EC 5.3.1.12). Genes: uxaC (AQS8620_00645, A0A1Y5RQJ1)
  aldehydo-D-galacturonate = keto-D-tagaturonate [RHEA:27702]
  D-glucuronate = D-fructuronate [RHEA:13049]
